Organism: Methylacidimicrobium cyclopophantes. Proteins placed by automatic annotation (unreviewed entries).

Sub-pathway: FAD from FMN
Step 1 of 1: FAD synthase (EC 2.7.7.2); riboflavin kinase (EC 2.7.1.26). Genes: ribF (MAMC_01326, A0A5E6MGB2)
  FMN + ATP + H(+) = FAD + diphosphate [RHEA:17237]
  riboflavin + ATP = FMN + ADP + H(+) [RHEA:14357]

Pathway: FAD biosynthesis (cofactor biosynthesis) in Methylacidimicrobium cyclopophantes.
